Nucleotides in Colwellia agarivorans QM50
Subsystem of EMBL GEMs Colwellia agarivorans QM50, a genome-scale metabolic model of Colwellia agarivorans QM50. It holds 3 reactions and 3 genes.
The model file names no subsystems; reactions are grouped by the subsystem or pathway that their identifiers have in BiGG, VMH, KEGG or MetaCyc, so a group may be only a fragment of its pathway.

reaction | equation | compartment | EC | gene rule | PMID
Adenylate kinase | CMP + CTP <-> 2 CDP | cytosol | - | WP_076418902.1 | -
Adenylate kinase | CTP + DCMP <-> CDP + DCDP | cytosol | - | WP_076418902.1 | -
Sulfate adenylyltransferase | ATP + H+ + Sulfate -> Adenosine 5'-phosphosulfate + Diphosphate | cytosol | 2.7.7.4 | WP_077339436.1 and WP_077339438.1 | -

Genes: WP_076418902.1, WP_077339436.1, WP_077339438.1